Arginine biosynthesis in Methanohalobium evestigatum Z-7303

Genome GCF_000196655.1 (Euryarchaeota); 10 of 12 orthologous groups present.

- ArgA, N-acetylglutamate synthase (COG1246; EC 2.3.1.1): METEV_RS00665 (WP_013193628.1, 129 aa), METEV_RS07300 (WP_013194882.1, 150 aa)
  L-glutamate + acetyl-CoA = N-acetyl-L-glutamate + CoA + H(+)
- ArgJ, Glutamate N-acetyltransferase (ornithine transacetylase) (COG1364; EC 2.3.1.1;EC 2.3.1.35): METEV_RS04030 (WP_013194281.1, 394 aa)
  L-glutamate + acetyl-CoA = N-acetyl-L-glutamate + CoA + H(+); N(2)-acetyl-L-ornithine + L-glutamate = N-acetyl-L-glutamate + L-ornithine
- ArgB, N-acetylglutamate kinase (COG0548; EC 2.7.2.8): METEV_RS07690 (WP_013194958.1, 298 aa)
  N-acetyl-L-glutamate + ATP = N-acetyl-L-glutamyl 5-phosphate + ADP
- ArgC, N-acetyl-gamma-glutamylphosphate reductase (COG0002; EC 1.2.1.38): METEV_RS04020 (WP_013194279.1, 337 aa)
  N-acetyl-L-glutamate 5-semialdehyde + phosphate + NADP(+) = N-acetyl-L-glutamyl 5-phosphate + NADPH + H(+)
- ArgD, Acetylornithine aminotransferase (COG4992; EC 2.6.1.11;EC 2.6.1.17): METEV_RS10385 (WP_083810147.1, 368 aa)
  N(2)-acetyl-L-ornithine + 2-oxoglutarate = N-acetyl-L-glutamate 5-semialdehyde + L-glutamate; N-succinyl-(2S,6S)-2,6-diaminopimelate + 2-oxoglutarate = (S)-2-succinylamino-6-oxoheptanedioate + L-glutamate
- CarA, Carbamoylphosphate synthase small subunit (COG0505; EC 6.3.5.5): METEV_RS07200 (WP_013194863.1, 365 aa)
  hydrogencarbonate + L-glutamine + 2 ATP + H2O = carbamoyl phosphate + L-glutamate + 2 ADP + phosphate + 2 H(+)
- CarB, Carbamoylphosphate synthase large subunit (COG0458; EC 6.3.5.5): METEV_RS04630 (WP_013194398.1, 370 aa), METEV_RS07205 (WP_049891275.1, 1075 aa)
  hydrogencarbonate + L-glutamine + 2 ATP + H2O = carbamoyl phosphate + L-glutamate + 2 ADP + phosphate + 2 H(+)
- ArgF, Ornithine carbamoyltransferase (COG0078; EC 2.1.3.3): METEV_RS04355 (WP_013194345.1, 303 aa)
  carbamoyl phosphate + L-ornithine = L-citrulline + phosphate + H(+)
- ArgG, Argininosuccinate synthase (COG0137; EC 6.3.4.5): METEV_RS07210 (WP_013194865.1, 395 aa)
  L-citrulline + L-aspartate + ATP = 2-(N(omega)-L-arginino)succinate + AMP + diphosphate + H(+)
- ArgH, Argininosuccinate lyase (COG0165; EC 4.3.2.1): METEV_RS07905 (WP_013194998.1, 492 aa)
  2-(N(omega)-L-arginino)succinate = fumarate + L-arginine
Not found in this genome: ArgD (COG0160), ArgE (COG0624)
